Organism: Streptomyces gardneri. Proteins placed by automatic annotation (unreviewed entries).

Sub-pathway: L-cysteine from L-homocysteine and L-serine
Step 1 of 2: cystathionine beta-synthase (EC 4.2.1.22). Genes: SGA01_56030 (A0A4Y3RSF7)
  L-homocysteine + L-serine = L,L-cystathionine + H2O [RHEA:10112]

Pathway: L-cysteine biosynthesis (amino-acid biosynthesis) in Streptomyces gardneri.
